MapMan bin: Carbohydrate metabolism > sucrose metabolism > degradation > invertase activities
Species: Acer truncatum
Database: MapMan bin assignment (PLAZA 5.0)
Identifier: 3.1.4.1
Parent bin: Carbohydrate metabolism > sucrose metabolism > degradation
Child terms with annotated genes: Carbohydrate metabolism > sucrose metabolism > degradation > invertase activities > acid beta-fructofuranosidase (CWIN) (5); Carbohydrate metabolism > sucrose metabolism > degradation > invertase activities > acid beta-fructofuranosidase (VIN) (1); Carbohydrate metabolism > sucrose metabolism > degradation > invertase activities > alkaline sucrose-specific invertase (CIN) (8)

Carbohydrate metabolism > sucrose metabolism > degradation > invertase activities > acid beta-fructofuranosidase (CWIN) (5):
Atru.chr1.3730 Atru.chr1.3731 Atru.chr1.3734 Atru.chr6.327 Atru.chr7.1094

Carbohydrate metabolism > sucrose metabolism > degradation > invertase activities > acid beta-fructofuranosidase (VIN) (1):
Atru.chr9.1384

Carbohydrate metabolism > sucrose metabolism > degradation > invertase activities > alkaline sucrose-specific invertase (CIN) (8):
- Atru.chr4.3109
- Atru.chr3.3345
- Atru.chr13.2413
- Atru.chr12.980
- Atru.chr5.3213
- Atru.chr2.237
- Atru.chr13.292
- Atru.chr5.700
